Organism: Aspergillus versicolor CBS 583.65. Proteins placed by automatic annotation (unreviewed entries).

Member: pyridoxal 5'-phosphate synthase (glutamine hydrolyzing) (EC 4.3.3.6). Genes: ASPVEDRAFT_132388 (A0A1L9PKZ2)
  aldehydo-D-ribose 5-phosphate + D-glyceraldehyde 3-phosphate + L-glutamine = pyridoxal 5'-phosphate + L-glutamate + phosphate + 3 H2O + H(+) [RHEA:31507]

Pathway: pyridoxal 5'-phosphate biosynthesis (cofactor biosynthesis) in Aspergillus versicolor CBS 583.65.
